Pathway: Sulfur metabolism - Gracilibacillus salinarum
KEGG pathway gsm00920
Organism: Gracilibacillus salinarum (Prokaryotes > Bacteria > Bacilli > Gracilibacillus)
The steps and any description are KEGG's general ones. This genome's genes are matched to them by orthology.
Class: Metabolism > Energy metabolism

Assimilatory sulfate reduction, sulfate => H2S (module M00176, complete in this genome)
Step 1: Sulfate <=> Adenylyl sulfate. ATP + Sulfate <=> Diphosphate + Adenylyl sulfate (R00529, EC 2.7.7.4). Catalysed by bifunctional enzyme CysN/CysC: cysC (MUN87_09040); sulfate adenylyltransferase subunit 2: cysD (MUN87_09045); sulfate adenylyltransferase: sat (MUN87_11000).
Step 2: Adenylyl sulfate => 3'-Phosphoadenylyl sulfate. ATP + Adenylyl sulfate <=> ADP + 3'-Phosphoadenylyl sulfate (R00509, EC 2.7.1.25). Catalysed by adenylylsulfate kinase: cysC (MUN87_11005); bifunctional enzyme CysN/CysC: cysC.
Step 3: 3'-Phosphoadenylyl sulfate => Sulfite. Thioredoxin + 3'-Phosphoadenylyl sulfate <=> Thioredoxin disulfide + Sulfite + Adenosine 3',5'-bisphosphate (R02021, EC 1.8.4.8). Catalysed by phosphoadenosine phosphosulfate reductase: MUN87_10985.
Step 4: Sulfite <=> Hydrogen sulfide. Hydrogen sulfide + 3 NADP+ + 3 H2O <=> Sulfite + 3 NADPH + 3 H+ (R00858, EC 1.8.1.2). Catalysed by sulfite reductase (NADPH) flavoprotein alpha-component: MUN87_10990; sulfite reductase (NADPH) hemoprotein beta-component: cysI (MUN87_10995).

Cysteine biosynthesis, serine => cysteine (module M00021, complete in this genome)
Step 1: L-Serine => O-Acetyl-L-serine. L-Serine + Acetyl-CoA <=> O-Acetyl-L-serine + CoA (R00586, EC 2.3.1.30). Catalysed by serine O-acetyltransferase: cysE (MUN87_14245).
Step 2: O-Acetyl-L-serine + Hydrogen sulfide => L-Cysteine. O-Acetyl-L-serine + Hydrogen sulfide <=> L-Cysteine + Acetate (R00897, EC 2.5.1.47). Catalysed by cysteine synthase: cysK (MUN87_14085), cysK (MUN87_02370).

Further reactions
* Thiosulfate => Tetrathionate. 2 Thiosulfate + Decylubiquinone <=> Tetrathionate + Decylubiquinol (R07177, EC 1.8.5.2). Catalysed by thiosulfate dehydrogenase (quinone) large subunit: MUN87_20975, MUN87_20980.
* 3'-Phosphoadenylyl sulfate => Adenylyl sulfate. 3'-Phosphoadenylyl sulfate + H2O <=> Adenylyl sulfate + Orthophosphate (R00508, EC 3.1.3.7). Catalysed by 3'(2'), 5'-bisphosphate nucleotidase: cysQ (MUN87_07860), cysQ (MUN87_09030).
* O-Succinyl-L-homoserine + Hydrogen sulfide => Succinate + L-Homocysteine. O-Succinyl-L-homoserine + Hydrogen sulfide <=> L-Homocysteine + Succinate (R01288, EC 2.5.1.48). Catalysed by cystathionine gamma-synthase: MUN87_05595.
* L-Homocysteine => Hydrogen sulfide. L-Homocysteine + H2O <=> Hydrogen sulfide + Ammonia + 2-Oxobutanoate (R01283, EC 4.4.1.2). Catalysed by cystathionine gamma-lyase / homocysteine desulfhydrase: MUN87_07235.
* L-Homoserine => O-Succinyl-L-homoserine. Succinyl-CoA + L-Homoserine <=> CoA + O-Succinyl-L-homoserine (R01777, EC 2.3.1.46). Catalysed by homoserine O-acetyltransferase/O-succinyltransferase: MUN87_12485; homoserine O-succinyltransferase/O-acetyltransferase: metA (MUN87_15915).
* Alkanesulfonate => Sulfite. Alkanesulfonate + Reduced FMN + Oxygen <=> Aldehyde + FMN + Sulfite + H2O (R07210, EC 1.14.14.5). Catalysed by FMN reductase: MUN87_15020.
* Methanesulfonic acid => Sulfite. Methanesulfonic acid + Reduced FMN + Oxygen <=> FMN + Sulfite + H2O + Formaldehyde (R10206, EC 1.14.14.34, 1.14.14.5). Catalysed by FMN reductase: MUN87_15020.

Other genes on the map
* MUN87_21720: aliphatic sulfonate ABC transporter substrate-binding protein [K15553]
* MUN87_21725: ABC transporter permease [K15554]
* MUN87_21730: ABC transporter ATP-binding protein [K15555; EC 7.6.2.14]

Modules complete in this genome
* Cysteine biosynthesis, serine => cysteine (M00021)
* Assimilatory sulfate reduction, sulfate => H2S (M00176)
